Transferases: transferring aldehyde or ketonic groups (EC 2.2) in the metabolic network seed_Seed243277_1 of Vibrio cholerae serotype O1 (strain ATCC 39315 / El Tor Inaba N16961)

- 2-succinyl-5-enolpyruvyl-6-hydroxy-3-cyclohexene-1-carboxylate synthase (rxn11702): 2-oxoglutarate + H(+) + isochorismate => CO2 + 5-enolpyruvoyl-6-hydroxy-2-succinyl-cyclohex-3-ene-1-carboxylate [cytoplasm]. Genes: peg.1950. EC 2.2.1.9
- (S)-2-Aceto-2-hydroxybutanoate pyruvate-lyase (carboxylating) (rxn03194): 2-oxobutanoate + 2-(1-hydroxyethyl)thiamine diphosphate <=> thiamine diphosphate + (S)-2-ethyl-2-hydroxy-3-oxobutanoate [cytoplasm]. Genes: (peg.2452 and peg.2453) or (peg.30 and peg.31). EC 2.2.1.6
- Sedoheptulose-7-phosphate:D-glyceraldehyde-3-phosphate glycolaldehyde transferase (rxn01200): alpha-D-ribofuranose 5-phosphate + D-xylulose 5-phosphate <=> D-glyceraldehyde 3-phosphate + 2 H(+) + D-sedoheptulose 7-phosphate [cytoplasm]. Genes: peg.3354 or peg.468. EC 2.2.1.1
- 2-Acetolactate pyruvate-lyase (carboxylating) (rxn02185): (2S)-2-acetolactate + thiamine diphosphate <=> 2-(1-hydroxyethyl)thiamine diphosphate + pyruvate [cytoplasm]. Genes: peg.1571 or (peg.2452 and peg.2453) or (peg.30 and peg.31). EC 2.2.1.6
- D-Fructose 6-phosphate:D-glyceraldehyde-3-phosphate glycolaldehyde transferase (rxn00785): beta-D-fructose 6-phosphate + D-glyceraldehyde 3-phosphate <=> D-xylulose 5-phosphate + D-erythrose 4-phosphate [cytoplasm]. Genes: peg.3354 or peg.468. EC 2.2.1.1
- sedoheptulose-7-phosphate:D-glyceraldehyde-3-phosphate glyceronetransferase (rxn01333): beta-D-fructose 6-phosphate + D-erythrose 4-phosphate <=> D-glyceraldehyde 3-phosphate + D-sedoheptulose 7-phosphate [cytoplasm]. Genes: peg.3353. EC 2.2.1.2
- 1-Deoxy-D-xylulose-5-phosphate pyruvate-lyase (carboxylating) (rxn03909): D-glyceraldehyde 3-phosphate + H(+) + pyruvate => CO2 + 1-deoxy-D-xylulose 5-phosphate [cytoplasm]. Genes: peg.877. EC 2.2.1.7
